Adenosylcobalamin biosynthesis in Micromonospora jinlongensis

Class: Cofactor biosynthesis. Proteins placed by automatic annotation (unreviewed entries).

Sub-pathway: cob(II)yrinate a,c-diamide from precorrin-2 (aerobic route)
Step 9 of 10: hydrogenobyrinic acid a,c-diamide synthase (glutamine-hydrolyzing) (EC 6.3.5.9). Genes: cobB (HNR22_001013, A0A7Y9WXB1)
  hydrogenobyrinate + 2 L-glutamine + 2 ATP + 2 H2O = hydrogenobyrinate a,c-diamide + 2 L-glutamate + 2 ADP + 2 phosphate + 2 H(+) [RHEA:12544]

Sub-pathway: cob(II)yrinate a,c-diamide from sirohydrochlorin (anaerobic route)
Step 6 of 10: cobalt-precorrin-5B (C(1))-methyltransferase (EC 2.1.1.195). Genes: cbiD (HNR22_001010, A0A7Y9WXR2)
  Co-precorrin-5B + S-adenosyl-L-methionine = Co-precorrin-6A + S-adenosyl-L-homocysteine [RHEA:26285]

Sub-pathway: adenosylcobalamin from cob(II)yrinate a,c-diamide
Step 2 of 7: corrinoid adenosyltransferase (EC 2.5.1.17). Genes: HNR22_002799 (A0A7Y9X265)
  2 cob(II)alamin + reduced [electron-transfer flavoprotein] + 2 ATP = 2 adenosylcob(III)alamin + 2 triphosphate + oxidized [electron-transfer flavoprotein] + 3 H(+) [RHEA:28671]
  2 cob(II)yrinate a,c diamide + reduced [electron-transfer flavoprotein] + 2 ATP = 2 adenosylcob(III)yrinate a,c-diamide + 2 triphosphate + oxidized [electron-transfer flavoprotein] + 3 H(+) [RHEA:11528]
Step 5 of 7: adenosylcobinamide-phosphate guanylyltransferase (EC 2.7.7.62); adenosylcobinamide kinase (EC 2.7.1.156). Genes: HNR22_002236 (A0A7Z0BF04)
  adenosylcob(III)inamide phosphate + GTP + H(+) = adenosylcob(III)inamide-GDP + diphosphate [RHEA:22712]
  adenosylcob(III)inamide + ATP = adenosylcob(III)inamide phosphate + ADP + H(+) [RHEA:15769]
  adenosylcob(III)inamide + GTP = adenosylcob(III)inamide phosphate + GDP + H(+) [RHEA:15765]
Step 7 of 7: adenosylcobinamide-GDP ribazoletransferase (EC 2.7.8.26). Genes: cobS (HNR22_002237, A0A7Y9X212)
  alpha-ribazole + adenosylcob(III)inamide-GDP = adenosylcob(III)alamin + GMP + H(+) [RHEA:16049]
  alpha-ribazole 5'-phosphate + adenosylcob(III)inamide-GDP = adenosylcob(III)alamin 5'-phosphate + GMP + H(+) [RHEA:23560]

Not placed at a step:
Other members. Genes: HNR22_001008 (A0A7Y9WXB0), HNR22_001009 (A0A7Y9WXB3), HNR22_001011 (A0A7Y9WXH7), HNR22_001012 (A0A7Y9WYN7), cobQ (HNR22_002678, A0A7Y9X0F8), cobD (HNR22_002679, A0A7Y9X1Z1), HNR22_001006 (A0A7Z0BDR4)
